A KEGG organism pathway
Organism: Burkholderia stagnalis (Prokaryotes > Bacteria > Betaproteobacteria > Burkholderia)
The steps and any description are KEGG's general ones. This genome's genes are matched to them by orthology.

Reactions
* L-4-Hydroxyphenylglycine + L-Arginine + L-Serine => Nocardicin G. 5 ATP + 3 L-4-Hydroxyphenylglycine + L-Arginine + L-Serine + H2O <=> 5 AMP + 5 Diphosphate + Nocardicin G + L-4-Hydroxyphenylglycyl-L-arginine (R10880). Catalysed by MbtH protein: WT74_08425, WT74_16845.
* L-Aspartate => 4-Phospho-L-aspartate. ATP + L-Aspartate <=> ADP + 4-Phospho-L-aspartate (R00480, EC 2.7.2.4). Catalysed by aspartate kinase: WT74_10845.
* Sulfate => Adenylyl sulfate. ATP + Sulfate <=> Diphosphate + Adenylyl sulfate (R00529, EC 2.7.7.4). Catalysed by sulfate adenylyltransferase subunit 1: WT74_13230; sulfate adenylyltransferase subunit 2: WT74_13235.
* Pyruvate + L-Aspartate 4-semialdehyde => (2S,4S)-4-Hydroxy-2,3,4,5-tetrahydrodipicolinate. L-Aspartate 4-semialdehyde + Pyruvate <=> (2S,4S)-4-Hydroxy-2,3,4,5-tetrahydrodipicolinate + H2O (R10147, EC 4.3.3.7). Catalysed by 4-hydroxy-tetrahydrodipicolinate synthase: WT74_07380, WT74_10950, WT74_15575, WT74_32560.
* (2S,4S)-4-Hydroxy-2,3,4,5-tetrahydrodipicolinate => 2,3,4,5-Tetrahydrodipicolinate. 2,3,4,5-Tetrahydrodipicolinate + NAD+ + H2O <=> (2S,4S)-4-Hydroxy-2,3,4,5-tetrahydrodipicolinate + NADH + H+ (R04198, EC 1.17.1.8). Catalysed by 4-hydroxy-tetrahydrodipicolinate reductase: WT74_03200.
* (2S,4S)-4-Hydroxy-2,3,4,5-tetrahydrodipicolinate => 2,3,4,5-Tetrahydrodipicolinate. 2,3,4,5-Tetrahydrodipicolinate + NADP+ + H2O <=> (2S,4S)-4-Hydroxy-2,3,4,5-tetrahydrodipicolinate + NADPH + H+ (R04199, EC 1.17.1.8). Catalysed by 4-hydroxy-tetrahydrodipicolinate reductase: WT74_03200.

Other genes on the map
* WT74_24210: aspartate-semialdehyde dehydrogenase [K00133; EC 1.2.1.11]

This pathway is Monobactam biosynthesis - Burkholderia stagnalis.
KEGG pathway bstg00261
Class: Metabolism > Biosynthesis of other secondary metabolites
